A KEGG organism pathway
Organism: Haloferax volcanii SVX82 (Prokaryotes > Archaea > Methanobacteriota > Haloferax)
Derived from the reference map by orthology, which does not show that the pathway is active here.

Reactions
- 1-Hydroxymethylnaphthalene => 1-Naphthaldehyde. 1-Hydroxymethylnaphthalene + NAD+ <=> 1-Naphthaldehyde + NADH + H+ (R06917, EC 1.1.1.1). Catalysed by alcohol dehydrogenase: adh (SVXHx_2175).
- (2-Naphthyl)methanol => 2-Naphthaldehyde. (2-Naphthyl)methanol + NAD+ <=> 2-Naphthaldehyde + NADH + H+ (R06927, EC 1.1.1.1). Catalysed by alcohol dehydrogenase: adh.

This pathway is Naphthalene degradation - Haloferax volcanii SVX82.
KEGG pathway hln00626
Class: Metabolism > Xenobiotics biodegradation and metabolism
